Peptidoglycan biosynthesis in Algoriphagus halophilus

Class: Cell wall biogenesis. Proteins placed by automatic annotation (unreviewed entries).

Member: D-alanine--D-alanine ligase (EC 6.3.2.4). Genes: ddl (SAMN05444394_2673, A0A1N6FRU9)
  2 D-alanine + ATP = D-alanyl-D-alanine + ADP + phosphate + H(+) [RHEA:11224]
Member: UDP-N-acetylmuramate dehydrogenase (EC 1.3.1.98). Genes: murB (SAMN05444394_1589, A0A1N6E0F6)
  UDP-N-acetyl-alpha-D-muramate + NADP(+) = UDP-N-acetyl-3-O-(1-carboxyvinyl)-alpha-D-glucosamine + NADPH + H(+) [RHEA:12248]
Member: UDP-N-acetylmuramoyl-L-alanine--D-glutamate ligase (EC 6.3.2.9). Genes: murD (SAMN05444394_4026, A0A1N6HVD1)
  UDP-N-acetyl-alpha-D-muramoyl-L-alanine + D-glutamate + ATP = UDP-N-acetyl-alpha-D-muramoyl-L-alanyl-D-glutamate + ADP + phosphate + H(+) [RHEA:16429]
Member: UDP-N-acetylglucosamine 1-carboxyvinyltransferase (EC 2.5.1.7). Genes: murA (SAMN05444394_4072, A0A1N6HWK4)
  phosphoenolpyruvate + UDP-N-acetyl-alpha-D-glucosamine = UDP-N-acetyl-3-O-(1-carboxyvinyl)-alpha-D-glucosamine + phosphate [RHEA:18681]
Member: UDP-N-acetylmuramate--L-alanine ligase (EC 6.3.2.8). Genes: murC (SAMN05444394_4029, A0A1N6HV13)
  UDP-N-acetyl-alpha-D-muramate + L-alanine + ATP = UDP-N-acetyl-alpha-D-muramoyl-L-alanine + ADP + phosphate + H(+) [RHEA:23372]
Member: UDP-N-acetylmuramoyl-L-alanyl-D-glutamate--2,6-diaminopimelate ligase (EC 6.3.2.13). Genes: murE (SAMN05444394_4024, A0A1N6HUY2)
  UDP-N-acetyl-alpha-D-muramoyl-L-alanyl-D-glutamate + meso-2,6-diaminopimelate + ATP = UDP-N-acetyl-alpha-D-muramoyl-L-alanyl-gamma-D-glutamyl-meso-2,6-diaminopimelate + ADP + phosphate + H(+) [RHEA:23676]
Member: peptidoglycan glycosyltransferase (EC 2.4.99.28). Genes: mtgA (SAMN05444394_3040, A0A1N6G845)
  [GlcNAc-(1->4)-Mur2Ac(oyl-L-Ala-gamma-D-Glu-L-Lys-D-Ala-D-Ala)](n)-di-trans,octa-cis-undecaprenyl diphosphate + beta-D-GlcNAc-(1->4)-Mur2Ac(oyl-L-Ala-gamma-D-Glu-L-Lys-D-Ala-D-Ala)-di-trans,octa-cis-undecaprenyl diphosphate = [GlcNAc-(1->4)-Mur2Ac(oyl-L-Ala-gamma-D-Glu-L-Lys-D-Ala-D-Ala)](n+1)-di-trans,octa-cis-undecaprenyl diphosphate + di-trans,octa-cis-undecaprenyl diphosphate + H(+) [RHEA:23708]
Member: UDP-N-acetylmuramoyl-tripeptide--D-alanyl-D-alanine ligase (EC 6.3.2.10). Genes: murF (SAMN05444394_2495, A0A1N6FJE0)
  D-alanyl-D-alanine + UDP-N-acetyl-alpha-D-muramoyl-L-alanyl-gamma-D-glutamyl-meso-2,6-diaminopimelate + ATP = UDP-N-acetyl-alpha-D-muramoyl-L-alanyl-gamma-D-glutamyl-meso-2,6-diaminopimeloyl-D-alanyl-D-alanine + ADP + phosphate + H(+) [RHEA:28374]
Member: phospho-N-acetylmuramoyl-pentapeptide-transferase (EC 2.7.8.13). Genes: mraY (SAMN05444394_4025, A0A1N6HVC4)
  UDP-N-acetyl-alpha-D-muramoyl-L-alanyl-gamma-D-glutamyl-meso-2,6-diaminopimeloyl-D-alanyl-D-alanine + di-trans,octa-cis-undecaprenyl phosphate = di-trans,octa-cis-undecaprenyl diphospho-N-acetyl-alpha-D-muramoyl-L-alanyl-D-glutamyl-meso-2,6-diaminopimeloyl-D-alanyl-D-alanine + UMP [RHEA:28386]
Member: undecaprenyldiphospho-muramoylpentapeptide beta-N-acetylglucosaminyltransferase (EC 2.4.1.227). Genes: murG (SAMN05444394_4028, A0A1N6HUX8)
  di-trans,octa-cis-undecaprenyl diphospho-N-acetyl-alpha-D-muramoyl-L-alanyl-D-glutamyl-meso-2,6-diaminopimeloyl-D-alanyl-D-alanine + UDP-N-acetyl-alpha-D-glucosamine = di-trans,octa-cis-undecaprenyl diphospho-[N-acetyl-alpha-D-glucosaminyl-(1->4)]-N-acetyl-alpha-D-muramoyl-L-alanyl-D-glutamyl-meso-2,6-diaminopimeloyl-D-alanyl-D-alanine + UDP + H(+) [RHEA:31227]
Other members. Genes: SAMN05444394_0575 (A0A1N6D9Z8), SAMN05444394_0576 (A0A1N6DA20)
